Pathway: Phosphotransferase system (PTS) - Xanthomonas tesorieronis
KEGG pathway xts02060
Organism: Xanthomonas tesorieronis (Prokaryotes > Bacteria > other Gammaproteobacteria > Xanthomonas)
Genes are placed on KEGG's reference pathway by orthology. The organism may not use every step.
Only part of this genome's gene assignments is listed here.
Class: Environmental Information Processing > Membrane transport

The phosphoenolpyruvate (PEP)-dependent phosphotransferase system (PTS) is a major mechanism used by bacteria for uptake of carbohydrates, particularly hexoses, hexitols, and disaccharides, where the source of energy is from PEP. The PTS consists of two general components, enzyme I (EI) and histidine phosphocarrier protein (HPr), and of membrane-bound sugar specific permeases (enzymes II). Each enzyme II (EII) complex consists of one or two hydrophobic integral membrane domains (domains C and D) and two hydrophilic domains (domains A and B). EII complexes may exist as distinct proteins or as a single multidomain protein. The PTS catalyzes the uptake of carbohydrates and their conversion into their respective phosphoesters during transport. There are four successive phosphoryl transfers in the PTS. Initial autophosphorylation of EI, using PEP as a substrate, is followed by transfer of the phosphoryl group from EI to HPr. EIIA catalyzes the self-phosphoryl transfer from HPr after which the phosphoryl group is transferred to histidine or cysteine residues of EIIB. The sugar is transported through the membrane-bound EIIC and is phosphorylated by the appropriate sugar-specific EIIB.

Interactions and regulation (reference wiring, genes placed by orthology):
ptsP activates ptsP by phosphorylation.
pfkB is linked to beta-D-Fructose 1,6-bisphosphate (relation type not given).

Genes:
pfkB (AB3X08_12775): 1-phosphofructokinase [K00882; EC 2.7.1.56]
ptsP (AB3X08_07080): phosphoenolpyruvate-protein phosphotransferase (PTS system enzyme I) [K08483; EC 2.7.3.9]
ptsP (AB3X08_12770): multiphosphoryl transfer protein [K23993; EC 2.7.3.9, 2.7.1.202]
